MapMan bin: Multi-process regulation > circadian clock system > evening element regulation
Species: Zostera marina
Database: MapMan bin assignment (PLAZA 5.0)
Identifier: 27.1.6
Parent bin: Multi-process regulation > circadian clock system
Child terms with annotated genes: Multi-process regulation > circadian clock system > evening element regulation > transcriptional co-activator (LNK) (2); Multi-process regulation > circadian clock system > evening element regulation > clock factor (REVEILLE) (1); Multi-process regulation > circadian clock system > evening element regulation > Evening Complex (EC) (2)

Multi-process regulation > circadian clock system > evening element regulation > transcriptional co-activator (LNK) (2):
- Zosma04g24960
- Zosma06g25580

Multi-process regulation > circadian clock system > evening element regulation > clock factor (REVEILLE) (1):
Zosma06g10540

Multi-process regulation > circadian clock system > evening element regulation > Evening Complex (EC) (2):
Zosma01g42770, Zosma04g08990
